Regulon: Kalax.0236s0040 targets (part 1 of 6)
Species: Kalanchoe marnieriana
Database: PlantRegMap
Method: promoter scan with the factor's binding motif, no further support

Genes with the motif in their promoter (9592):
Kalax.0001s0002, Kalax.0001s0023, Kalax.0001s0028, Kalax.0001s0030, Kalax.0001s0046, Kalax.0001s0053, Kalax.0001s0055, Kalax.0001s0061, Kalax.0001s0066, Kalax.0001s0082, Kalax.0001s0086, Kalax.0001s0087, Kalax.0001s0090, Kalax.0001s0092, Kalax.0001s0097, Kalax.0001s0099, Kalax.0001s0104, Kalax.0001s0106, Kalax.0001s0108, Kalax.0001s0119, Kalax.0001s0123, Kalax.0001s0126, Kalax.0001s0130, Kalax.0001s0132, Kalax.0001s0133,
Kalax.0001s0139, Kalax.0001s0149, Kalax.0001s0150, Kalax.0001s0151, Kalax.0001s0159, Kalax.0001s0162, Kalax.0001s0169, Kalax.0001s0171, Kalax.0001s0172, Kalax.0001s0180, Kalax.0001s0185, Kalax.0001s0193, Kalax.0001s0199, Kalax.0001s0202, Kalax.0001s0207, Kalax.0001s0227, Kalax.0001s0229, Kalax.0001s0240, Kalax.0001s0243, Kalax.0001s0248, Kalax.0001s0250, Kalax.0001s0252, Kalax.0001s0258, Kalax.0001s0268, Kalax.0001s0274,
Kalax.0001s0278, Kalax.0002s0001, Kalax.0002s0009, Kalax.0002s0017, Kalax.0002s0021, Kalax.0002s0022, Kalax.0002s0024, Kalax.0002s0025, Kalax.0002s0034, Kalax.0002s0039, Kalax.0002s0041, Kalax.0002s0042, Kalax.0002s0046, Kalax.0002s0047, Kalax.0002s0060, Kalax.0002s0075, Kalax.0002s0084, Kalax.0002s0091, Kalax.0002s0092, Kalax.0002s0094, Kalax.0002s0095, Kalax.0002s0097, Kalax.0002s0100, Kalax.0002s0101, Kalax.0002s0103,
Kalax.0002s0107, Kalax.0002s0108, Kalax.0002s0109, Kalax.0002s0116, Kalax.0002s0118, Kalax.0002s0119, Kalax.0002s0123, Kalax.0002s0127, Kalax.0002s0131, Kalax.0002s0135, Kalax.0002s0143, Kalax.0002s0149, Kalax.0002s0150, Kalax.0002s0153, Kalax.0002s0155, Kalax.0002s0156, Kalax.0002s0158, Kalax.0002s0161, Kalax.0002s0162, Kalax.0002s0164, Kalax.0002s0183, Kalax.0002s0207, Kalax.0002s0208, Kalax.0002s0225, Kalax.0002s0229,
Kalax.0002s0230, Kalax.0002s0237, Kalax.0002s0238, Kalax.0002s0241, Kalax.0002s0243, Kalax.0002s0259, Kalax.0002s0263, Kalax.0002s0264, Kalax.0002s0265, Kalax.0002s0267, Kalax.0002s0268, Kalax.0002s0270, Kalax.0002s0282, Kalax.0002s0284, Kalax.0002s0289, Kalax.0002s0292, Kalax.0002s0293, Kalax.0002s0297, Kalax.0002s0298, Kalax.0002s0303, Kalax.0002s0305, Kalax.0002s0322, Kalax.0002s0327, Kalax.0002s0333, Kalax.0002s0334,
Kalax.0003s0002, Kalax.0003s0003, Kalax.0003s0006, Kalax.0003s0007, Kalax.0003s0008, Kalax.0003s0010, Kalax.0003s0018, Kalax.0003s0022, Kalax.0003s0024, Kalax.0003s0036, Kalax.0003s0038, Kalax.0003s0060, Kalax.0003s0067, Kalax.0003s0070, Kalax.0003s0111, Kalax.0003s0123, Kalax.0003s0132, Kalax.0003s0133, Kalax.0003s0137, Kalax.0003s0141, Kalax.0003s0147, Kalax.0003s0150, Kalax.0003s0153, Kalax.0003s0160, Kalax.0003s0175,
Kalax.0003s0177, Kalax.0003s0181, Kalax.0003s0196, Kalax.0003s0198, Kalax.0003s0206, Kalax.0003s0214, Kalax.0003s0229, Kalax.0003s0232, Kalax.0003s0234, Kalax.0003s0235, Kalax.0003s0241, Kalax.0003s0243, Kalax.0003s0253, Kalax.0003s0260, Kalax.0003s0263, Kalax.0003s0266, Kalax.0003s0267, Kalax.0003s0268, Kalax.0003s0274, Kalax.0003s0294, Kalax.0003s0298, Kalax.0004s0004, Kalax.0004s0011, Kalax.0004s0025, Kalax.0004s0028,
Kalax.0004s0033, Kalax.0004s0040, Kalax.0004s0048, Kalax.0004s0049, Kalax.0004s0059, Kalax.0004s0067, Kalax.0004s0073, Kalax.0004s0074, Kalax.0004s0075, Kalax.0004s0076, Kalax.0004s0077, Kalax.0004s0093, Kalax.0004s0106, Kalax.0004s0108, Kalax.0004s0122, Kalax.0004s0126, Kalax.0004s0138, Kalax.0004s0140, Kalax.0004s0148, Kalax.0004s0150, Kalax.0004s0159, Kalax.0004s0172, Kalax.0004s0173, Kalax.0004s0176, Kalax.0004s0191,
Kalax.0004s0196, Kalax.0004s0203, Kalax.0004s0204, Kalax.0004s0213, Kalax.0004s0216, Kalax.0004s0225, Kalax.0004s0227, Kalax.0004s0229, Kalax.0004s0230, Kalax.0004s0231, Kalax.0004s0241, Kalax.0004s0242, Kalax.0004s0243, Kalax.0004s0246, Kalax.0004s0256, Kalax.0004s0264, Kalax.0004s0265, Kalax.0004s0268, Kalax.0004s0271, Kalax.0004s0276, Kalax.0004s0278, Kalax.0004s0280, Kalax.0004s0282, Kalax.0004s0284, Kalax.0004s0286,
Kalax.0004s0287, Kalax.0004s0293, Kalax.0004s0308, Kalax.0004s0310, Kalax.0004s0312, Kalax.0004s0319, Kalax.0004s0325, Kalax.0004s0327, Kalax.0005s0005, Kalax.0005s0006, Kalax.0005s0012, Kalax.0005s0015, Kalax.0005s0019, Kalax.0005s0020, Kalax.0005s0028, Kalax.0005s0034, Kalax.0005s0036, Kalax.0005s0042, Kalax.0005s0048, Kalax.0005s0053, Kalax.0005s0073, Kalax.0005s0086, Kalax.0005s0090, Kalax.0005s0094, Kalax.0005s0100,
Kalax.0005s0104, Kalax.0005s0108, Kalax.0005s0110, Kalax.0005s0118, Kalax.0005s0120, Kalax.0005s0122, Kalax.0005s0125, Kalax.0005s0127, Kalax.0005s0128, Kalax.0005s0133, Kalax.0005s0143, Kalax.0005s0151, Kalax.0005s0152, Kalax.0005s0154, Kalax.0005s0160, Kalax.0005s0165, Kalax.0005s0173, Kalax.0005s0176, Kalax.0005s0179, Kalax.0005s0182, Kalax.0005s0183, Kalax.0005s0197, Kalax.0005s0203, Kalax.0005s0212, Kalax.0005s0217,
Kalax.0005s0221, Kalax.0005s0222, Kalax.0005s0223, Kalax.0005s0227, Kalax.0005s0228, Kalax.0005s0230, Kalax.0005s0231, Kalax.0005s0235, Kalax.0005s0243, Kalax.0005s0245, Kalax.0005s0250, Kalax.0005s0255, Kalax.0005s0256, Kalax.0005s0258, Kalax.0005s0267, Kalax.0005s0271, Kalax.0005s0272, Kalax.0005s0273, Kalax.0005s0279, Kalax.0005s0280, Kalax.0005s0283, Kalax.0005s0284, Kalax.0005s0285, Kalax.0005s0286, Kalax.0005s0291,
Kalax.0005s0297, Kalax.0005s0302, Kalax.0005s0303, Kalax.0006s0010, Kalax.0006s0011, Kalax.0006s0014, Kalax.0006s0018, Kalax.0006s0019, Kalax.0006s0026, Kalax.0006s0047, Kalax.0006s0050, Kalax.0006s0051, Kalax.0006s0056, Kalax.0006s0062, Kalax.0006s0064, Kalax.0006s0069, Kalax.0006s0081, Kalax.0006s0092, Kalax.0006s0095, Kalax.0006s0096, Kalax.0006s0098, Kalax.0006s0100, Kalax.0006s0121, Kalax.0006s0122, Kalax.0006s0123,
Kalax.0006s0127, Kalax.0006s0134, Kalax.0006s0140, Kalax.0006s0145, Kalax.0006s0156, Kalax.0006s0160, Kalax.0006s0162, Kalax.0006s0164, Kalax.0006s0168, Kalax.0006s0194, Kalax.0006s0201, Kalax.0006s0222, Kalax.0006s0223, Kalax.0006s0238, Kalax.0006s0251, Kalax.0006s0254, Kalax.0006s0259, Kalax.0006s0260, Kalax.0006s0268, Kalax.0006s0269, Kalax.0006s0274, Kalax.0006s0275, Kalax.0006s0283, Kalax.0007s0003, Kalax.0007s0004,
Kalax.0007s0014, Kalax.0007s0030, Kalax.0007s0033, Kalax.0007s0037, Kalax.0007s0038, Kalax.0007s0040, Kalax.0007s0050, Kalax.0007s0052, Kalax.0007s0055, Kalax.0007s0060, Kalax.0007s0069, Kalax.0007s0072, Kalax.0007s0073, Kalax.0007s0079, Kalax.0007s0087, Kalax.0007s0092, Kalax.0007s0096, Kalax.0007s0098, Kalax.0007s0101, Kalax.0007s0110, Kalax.0007s0119, Kalax.0007s0127, Kalax.0007s0134, Kalax.0007s0135, Kalax.0007s0146,
Kalax.0007s0147, Kalax.0007s0149, Kalax.0007s0150, Kalax.0007s0151, Kalax.0007s0157, Kalax.0007s0158, Kalax.0007s0159, Kalax.0007s0162, Kalax.0007s0163, Kalax.0007s0174, Kalax.0007s0191, Kalax.0007s0195, Kalax.0007s0196, Kalax.0007s0199, Kalax.0007s0202, Kalax.0007s0213, Kalax.0007s0222, Kalax.0007s0225, Kalax.0008s0001, Kalax.0008s0002, Kalax.0008s0021, Kalax.0008s0031, Kalax.0008s0033, Kalax.0008s0035, Kalax.0008s0039,
Kalax.0008s0041, Kalax.0008s0048, Kalax.0008s0052, Kalax.0008s0062, Kalax.0008s0066, Kalax.0008s0072, Kalax.0008s0079, Kalax.0008s0105, Kalax.0008s0107, Kalax.0008s0108, Kalax.0008s0113, Kalax.0008s0116, Kalax.0008s0118, Kalax.0008s0119, Kalax.0008s0121, Kalax.0008s0124, Kalax.0008s0125, Kalax.0008s0135, Kalax.0008s0137, Kalax.0008s0142, Kalax.0008s0144, Kalax.0008s0151, Kalax.0008s0152, Kalax.0008s0154, Kalax.0008s0158,
Kalax.0008s0159, Kalax.0008s0162, Kalax.0008s0168, Kalax.0008s0177, Kalax.0008s0178, Kalax.0008s0183, Kalax.0008s0185, Kalax.0008s0190, Kalax.0008s0193, Kalax.0008s0194, Kalax.0008s0197, Kalax.0008s0199, Kalax.0008s0206, Kalax.0008s0207, Kalax.0008s0210, Kalax.0008s0211, Kalax.0008s0214, Kalax.0009s0001, Kalax.0009s0005, Kalax.0009s0012, Kalax.0009s0015, Kalax.0009s0019, Kalax.0009s0030, Kalax.0009s0036, Kalax.0009s0040,
Kalax.0009s0041, Kalax.0009s0044, Kalax.0009s0045, Kalax.0009s0046, Kalax.0009s0053, Kalax.0009s0061, Kalax.0009s0069, Kalax.0009s0071, Kalax.0009s0072, Kalax.0009s0076, Kalax.0009s0081, Kalax.0009s0092, Kalax.0009s0099, Kalax.0009s0100, Kalax.0009s0102, Kalax.0009s0107, Kalax.0009s0110, Kalax.0009s0117, Kalax.0009s0126, Kalax.0009s0133, Kalax.0009s0135, Kalax.0009s0142, Kalax.0009s0144, Kalax.0009s0145, Kalax.0009s0147,
Kalax.0009s0156, Kalax.0009s0161, Kalax.0009s0162, Kalax.0009s0165, Kalax.0009s0170, Kalax.0009s0172, Kalax.0009s0184, Kalax.0009s0189, Kalax.0009s0192, Kalax.0009s0199, Kalax.0009s0203, Kalax.0009s0208, Kalax.0009s0209, Kalax.0009s0232, Kalax.0009s0238, Kalax.0009s0239, Kalax.0009s0247, Kalax.0009s0251, Kalax.0009s0261, Kalax.0009s0267, Kalax.0009s0269, Kalax.0009s0270, Kalax.0009s0274, Kalax.0009s0283, Kalax.0009s0291,
Kalax.0009s0294, Kalax.0010s0010, Kalax.0010s0016, Kalax.0010s0019, Kalax.0010s0034, Kalax.0010s0039, Kalax.0010s0047, Kalax.0010s0072, Kalax.0010s0077, Kalax.0010s0092, Kalax.0010s0093, Kalax.0010s0111, Kalax.0010s0115, Kalax.0010s0118, Kalax.0010s0122, Kalax.0010s0123, Kalax.0010s0125, Kalax.0010s0127, Kalax.0010s0129, Kalax.0010s0132, Kalax.0010s0134, Kalax.0010s0138, Kalax.0010s0143, Kalax.0010s0147, Kalax.0010s0152,
Kalax.0010s0160, Kalax.0010s0166, Kalax.0010s0170, Kalax.0010s0188, Kalax.0010s0195, Kalax.0010s0207, Kalax.0010s0218, Kalax.0010s0224, Kalax.0010s0236, Kalax.0010s0237, Kalax.0010s0252, Kalax.0010s0256, Kalax.0010s0261, Kalax.0010s0264, Kalax.0010s0271, Kalax.0010s0272, Kalax.0010s0274, Kalax.0010s0284, Kalax.0011s0004, Kalax.0011s0015, Kalax.0011s0028, Kalax.0011s0030, Kalax.0011s0035, Kalax.0011s0036, Kalax.0011s0039,
Kalax.0011s0042, Kalax.0011s0043, Kalax.0011s0058, Kalax.0011s0059, Kalax.0011s0062, Kalax.0011s0063, Kalax.0011s0064, Kalax.0011s0066, Kalax.0011s0074, Kalax.0011s0076, Kalax.0011s0082, Kalax.0011s0084, Kalax.0011s0095, Kalax.0011s0104, Kalax.0011s0117, Kalax.0011s0123, Kalax.0011s0133, Kalax.0011s0138, Kalax.0011s0152, Kalax.0011s0160, Kalax.0011s0163, Kalax.0011s0171, Kalax.0011s0172, Kalax.0011s0173, Kalax.0011s0174,
Kalax.0011s0181, Kalax.0011s0188, Kalax.0011s0193, Kalax.0011s0199, Kalax.0011s0208, Kalax.0011s0209, Kalax.0012s0001, Kalax.0012s0006, Kalax.0012s0007, Kalax.0012s0010, Kalax.0012s0011, Kalax.0012s0017, Kalax.0012s0019, Kalax.0012s0022, Kalax.0012s0036, Kalax.0012s0044, Kalax.0012s0054, Kalax.0012s0056, Kalax.0012s0057, Kalax.0012s0066, Kalax.0012s0067, Kalax.0012s0069, Kalax.0012s0081, Kalax.0012s0084, Kalax.0012s0086,
Kalax.0012s0090, Kalax.0012s0096, Kalax.0012s0102, Kalax.0012s0103, Kalax.0012s0109, Kalax.0012s0110, Kalax.0012s0113, Kalax.0012s0115, Kalax.0012s0117, Kalax.0012s0121, Kalax.0012s0123, Kalax.0012s0125, Kalax.0012s0140, Kalax.0012s0150, Kalax.0012s0156, Kalax.0012s0160, Kalax.0012s0168, Kalax.0012s0180, Kalax.0012s0183, Kalax.0012s0185, Kalax.0012s0186, Kalax.0012s0194, Kalax.0012s0202, Kalax.0012s0203, Kalax.0012s0205,
Kalax.0012s0206, Kalax.0012s0214, Kalax.0012s0215, Kalax.0012s0217, Kalax.0012s0221, Kalax.0012s0222, Kalax.0012s0223, Kalax.0012s0242, Kalax.0012s0243, Kalax.0012s0245, Kalax.0012s0246, Kalax.0012s0250, Kalax.0012s0258, Kalax.0012s0259, Kalax.0012s0263, Kalax.0013s0002, Kalax.0013s0005, Kalax.0013s0009, Kalax.0013s0014, Kalax.0013s0034, Kalax.0013s0046, Kalax.0013s0059, Kalax.0013s0071, Kalax.0013s0077, Kalax.0013s0083,
Kalax.0013s0084, Kalax.0013s0086, Kalax.0013s0087, Kalax.0013s0089, Kalax.0013s0092, Kalax.0013s0100, Kalax.0013s0101, Kalax.0013s0111, Kalax.0013s0112, Kalax.0013s0120, Kalax.0013s0124, Kalax.0013s0127, Kalax.0013s0131, Kalax.0013s0137, Kalax.0013s0138, Kalax.0013s0140, Kalax.0013s0152, Kalax.0013s0156, Kalax.0013s0170, Kalax.0013s0173, Kalax.0013s0174, Kalax.0013s0177, Kalax.0013s0186, Kalax.0013s0187, Kalax.0013s0190,
Kalax.0013s0192, Kalax.0013s0200, Kalax.0013s0203, Kalax.0013s0204, Kalax.0013s0213, Kalax.0013s0221, Kalax.0013s0228, Kalax.0013s0241, Kalax.0014s0003, Kalax.0014s0007, Kalax.0014s0009, Kalax.0014s0010, Kalax.0014s0015, Kalax.0014s0018, Kalax.0014s0019, Kalax.0014s0030, Kalax.0014s0031, Kalax.0014s0035, Kalax.0014s0037, Kalax.0014s0041, Kalax.0014s0052, Kalax.0014s0083, Kalax.0014s0084, Kalax.0014s0100, Kalax.0014s0103,
Kalax.0014s0115, Kalax.0014s0123, Kalax.0014s0129, Kalax.0014s0135, Kalax.0014s0137, Kalax.0014s0140, Kalax.0014s0141, Kalax.0014s0143, Kalax.0014s0145, Kalax.0014s0156, Kalax.0014s0160, Kalax.0014s0179, Kalax.0014s0181, Kalax.0014s0196, Kalax.0015s0001, Kalax.0015s0005, Kalax.0015s0006, Kalax.0015s0008, Kalax.0015s0009, Kalax.0015s0010, Kalax.0015s0011, Kalax.0015s0014, Kalax.0015s0016, Kalax.0015s0026, Kalax.0015s0029,
Kalax.0015s0030, Kalax.0015s0060, Kalax.0015s0068, Kalax.0015s0076, Kalax.0015s0088, Kalax.0015s0110, Kalax.0015s0119, Kalax.0015s0120, Kalax.0015s0122, Kalax.0015s0130, Kalax.0015s0135, Kalax.0015s0139, Kalax.0015s0140, Kalax.0015s0146, Kalax.0015s0156, Kalax.0015s0158, Kalax.0015s0161, Kalax.0015s0169, Kalax.0015s0181, Kalax.0015s0190, Kalax.0015s0195, Kalax.0015s0197, Kalax.0015s0200, Kalax.0015s0203, Kalax.0015s0204,
Kalax.0016s0001, Kalax.0016s0002, Kalax.0016s0006, Kalax.0016s0009, Kalax.0016s0011, Kalax.0016s0021, Kalax.0016s0022, Kalax.0016s0023, Kalax.0016s0026, Kalax.0016s0033, Kalax.0016s0038, Kalax.0016s0045, Kalax.0016s0047, Kalax.0016s0060, Kalax.0016s0064, Kalax.0016s0065, Kalax.0016s0067, Kalax.0016s0078, Kalax.0016s0080, Kalax.0016s0091, Kalax.0016s0099, Kalax.0016s0101, Kalax.0016s0102, Kalax.0016s0108, Kalax.0016s0121,
Kalax.0016s0123, Kalax.0016s0128, Kalax.0016s0145, Kalax.0016s0148, Kalax.0016s0149, Kalax.0016s0150, Kalax.0016s0156, Kalax.0016s0158, Kalax.0016s0161, Kalax.0016s0170, Kalax.0016s0171, Kalax.0016s0172, Kalax.0016s0177, Kalax.0016s0178, Kalax.0016s0183, Kalax.0016s0192, Kalax.0016s0199, Kalax.0016s0200, Kalax.0016s0206, Kalax.0016s0214, Kalax.0016s0216, Kalax.0016s0219, Kalax.0016s0221, Kalax.0016s0222, Kalax.0016s0225,
Kalax.0016s0226, Kalax.0016s0232, Kalax.0016s0239, Kalax.0017s0014, Kalax.0017s0021, Kalax.0017s0022, Kalax.0017s0027, Kalax.0017s0032, Kalax.0017s0043, Kalax.0017s0045, Kalax.0017s0050, Kalax.0017s0056, Kalax.0017s0069, Kalax.0017s0074, Kalax.0017s0082, Kalax.0017s0083, Kalax.0017s0086, Kalax.0017s0092, Kalax.0017s0100, Kalax.0017s0106, Kalax.0017s0111, Kalax.0017s0114, Kalax.0017s0115, Kalax.0017s0125, Kalax.0017s0127,
Kalax.0017s0129, Kalax.0017s0139, Kalax.0017s0141, Kalax.0017s0145, Kalax.0017s0149, Kalax.0017s0157, Kalax.0017s0158, Kalax.0017s0160, Kalax.0017s0169, Kalax.0017s0170, Kalax.0017s0173, Kalax.0017s0175, Kalax.0017s0191, Kalax.0017s0213, Kalax.0017s0219, Kalax.0017s0220, Kalax.0017s0224, Kalax.0018s0004, Kalax.0018s0005, Kalax.0018s0024, Kalax.0018s0046, Kalax.0018s0054, Kalax.0018s0058, Kalax.0018s0064, Kalax.0018s0065,
Kalax.0018s0067, Kalax.0018s0072, Kalax.0018s0085, Kalax.0018s0091, Kalax.0018s0092, Kalax.0018s0093, Kalax.0018s0099, Kalax.0018s0100, Kalax.0018s0101, Kalax.0018s0104, Kalax.0018s0109, Kalax.0018s0110, Kalax.0018s0112, Kalax.0018s0116, Kalax.0018s0119, Kalax.0018s0124, Kalax.0018s0127, Kalax.0018s0129, Kalax.0018s0133, Kalax.0018s0134, Kalax.0018s0142, Kalax.0018s0143, Kalax.0018s0146, Kalax.0018s0152, Kalax.0018s0153,
Kalax.0018s0155, Kalax.0018s0158, Kalax.0018s0162, Kalax.0018s0163, Kalax.0018s0173, Kalax.0018s0180, Kalax.0018s0183, Kalax.0018s0191, Kalax.0018s0194, Kalax.0019s0006, Kalax.0019s0025, Kalax.0019s0026, Kalax.0019s0028, Kalax.0019s0033, Kalax.0019s0035, Kalax.0019s0036, Kalax.0019s0048, Kalax.0019s0055, Kalax.0019s0056, Kalax.0019s0057, Kalax.0019s0058, Kalax.0019s0062, Kalax.0019s0063, Kalax.0019s0077, Kalax.0019s0078,
Kalax.0019s0080, Kalax.0019s0093, Kalax.0019s0098, Kalax.0019s0103, Kalax.0019s0116, Kalax.0019s0120, Kalax.0019s0121, Kalax.0019s0128, Kalax.0019s0130, Kalax.0019s0131, Kalax.0019s0139, Kalax.0019s0141, Kalax.0019s0143, Kalax.0019s0144, Kalax.0019s0154, Kalax.0019s0160, Kalax.0019s0162, Kalax.0019s0167, Kalax.0019s0168, Kalax.0020s0009, Kalax.0020s0012, Kalax.0020s0014, Kalax.0020s0017, Kalax.0020s0045, Kalax.0020s0047,
Kalax.0020s0048, Kalax.0020s0074, Kalax.0020s0079, Kalax.0020s0082, Kalax.0020s0093, Kalax.0020s0098, Kalax.0020s0108, Kalax.0020s0111, Kalax.0020s0112, Kalax.0020s0119, Kalax.0020s0120, Kalax.0020s0123, Kalax.0020s0129, Kalax.0020s0137, Kalax.0020s0145, Kalax.0020s0151, Kalax.0020s0155, Kalax.0020s0159, Kalax.0020s0164, Kalax.0020s0187, Kalax.0020s0188, Kalax.0020s0200, Kalax.0020s0206, Kalax.0020s0207, Kalax.0020s0211,
Kalax.0020s0214, Kalax.0021s0001, Kalax.0021s0010, Kalax.0021s0017, Kalax.0021s0029, Kalax.0021s0032, Kalax.0021s0037, Kalax.0021s0038, Kalax.0021s0042, Kalax.0021s0046, Kalax.0021s0049, Kalax.0021s0052, Kalax.0021s0056, Kalax.0021s0060, Kalax.0021s0068, Kalax.0021s0070, Kalax.0021s0073, Kalax.0021s0074, Kalax.0021s0075, Kalax.0021s0077, Kalax.0021s0079, Kalax.0021s0080, Kalax.0021s0091, Kalax.0021s0093, Kalax.0021s0096,
Kalax.0021s0100, Kalax.0021s0103, Kalax.0021s0104, Kalax.0021s0108, Kalax.0021s0109, Kalax.0021s0115, Kalax.0021s0117, Kalax.0021s0130, Kalax.0021s0141, Kalax.0021s0146, Kalax.0022s0003, Kalax.0022s0006, Kalax.0022s0009, Kalax.0022s0014, Kalax.0022s0031, Kalax.0022s0033, Kalax.0022s0034, Kalax.0022s0035, Kalax.0022s0039, Kalax.0022s0053, Kalax.0022s0062, Kalax.0022s0077, Kalax.0022s0080, Kalax.0022s0081, Kalax.0022s0083,
Kalax.0022s0084, Kalax.0022s0089, Kalax.0022s0093, Kalax.0022s0108, Kalax.0022s0110, Kalax.0022s0118, Kalax.0022s0119, Kalax.0022s0121, Kalax.0022s0127, Kalax.0022s0129, Kalax.0022s0130, Kalax.0022s0131, Kalax.0022s0137, Kalax.0022s0141, Kalax.0022s0146, Kalax.0022s0150, Kalax.0022s0160, Kalax.0022s0163, Kalax.0022s0169, Kalax.0022s0176, Kalax.0022s0177, Kalax.0022s0179, Kalax.0022s0184, Kalax.0022s0185, Kalax.0022s0186,
Kalax.0022s0187, Kalax.0022s0189, Kalax.0022s0192, Kalax.0022s0193, Kalax.0022s0200, Kalax.0022s0209, Kalax.0023s0018, Kalax.0023s0023, Kalax.0023s0027, Kalax.0023s0041, Kalax.0023s0042, Kalax.0023s0045, Kalax.0023s0050, Kalax.0023s0052, Kalax.0023s0070, Kalax.0023s0072, Kalax.0023s0078, Kalax.0023s0081, Kalax.0023s0093, Kalax.0023s0097, Kalax.0023s0104, Kalax.0023s0122, Kalax.0023s0123, Kalax.0023s0125, Kalax.0023s0129,
Kalax.0023s0130, Kalax.0023s0171, Kalax.0023s0180, Kalax.0024s0005, Kalax.0024s0007, Kalax.0024s0013, Kalax.0024s0022, Kalax.0024s0024, Kalax.0024s0026, Kalax.0024s0027, Kalax.0024s0029, Kalax.0024s0030, Kalax.0024s0033, Kalax.0024s0034, Kalax.0024s0035, Kalax.0024s0045, Kalax.0024s0047, Kalax.0024s0050, Kalax.0024s0053, Kalax.0024s0054, Kalax.0024s0055, Kalax.0024s0060, Kalax.0024s0061, Kalax.0024s0065, Kalax.0024s0066,
Kalax.0024s0080, Kalax.0024s0081, Kalax.0024s0086, Kalax.0024s0087, Kalax.0024s0090, Kalax.0024s0099, Kalax.0024s0107, Kalax.0024s0113, Kalax.0024s0116, Kalax.0024s0121, Kalax.0024s0133, Kalax.0024s0134, Kalax.0024s0140, Kalax.0024s0142, Kalax.0024s0156, Kalax.0024s0162, Kalax.0024s0164, Kalax.0024s0168, Kalax.0024s0186, Kalax.0025s0001, Kalax.0025s0005, Kalax.0025s0012, Kalax.0025s0020, Kalax.0025s0022, Kalax.0025s0023,
Kalax.0025s0025, Kalax.0025s0036, Kalax.0025s0037, Kalax.0025s0041, Kalax.0025s0051, Kalax.0025s0054, Kalax.0025s0060, Kalax.0025s0066, Kalax.0025s0075, Kalax.0025s0082, Kalax.0025s0109, Kalax.0025s0114, Kalax.0025s0115, Kalax.0025s0119, Kalax.0025s0122, Kalax.0025s0129, Kalax.0025s0133, Kalax.0025s0134, Kalax.0025s0135, Kalax.0025s0140, Kalax.0025s0141, Kalax.0025s0144, Kalax.0026s0013, Kalax.0026s0014, Kalax.0026s0017,
Kalax.0026s0020, Kalax.0026s0022, Kalax.0026s0030, Kalax.0026s0031, Kalax.0026s0038, Kalax.0026s0041, Kalax.0026s0047, Kalax.0026s0058, Kalax.0026s0060, Kalax.0026s0061, Kalax.0026s0072, Kalax.0026s0075, Kalax.0026s0118, Kalax.0026s0120, Kalax.0026s0125, Kalax.0026s0130, Kalax.0026s0150, Kalax.0026s0157, Kalax.0026s0177, Kalax.0026s0178, Kalax.0026s0182, Kalax.0026s0185, Kalax.0026s0188, Kalax.0027s0002, Kalax.0027s0004,
Kalax.0027s0017, Kalax.0027s0019, Kalax.0027s0022, Kalax.0027s0026, Kalax.0027s0028, Kalax.0027s0035, Kalax.0027s0036, Kalax.0027s0038, Kalax.0027s0044, Kalax.0027s0050, Kalax.0027s0054, Kalax.0027s0055, Kalax.0027s0062, Kalax.0027s0068, Kalax.0027s0069, Kalax.0027s0076, Kalax.0027s0082, Kalax.0027s0087, Kalax.0027s0090, Kalax.0027s0091, Kalax.0027s0093, Kalax.0027s0095, Kalax.0027s0096, Kalax.0027s0100, Kalax.0027s0108,
Kalax.0027s0116, Kalax.0027s0118, Kalax.0027s0125, Kalax.0027s0127, Kalax.0027s0129, Kalax.0027s0132, Kalax.0027s0136, Kalax.0027s0139, Kalax.0027s0140, Kalax.0027s0142, Kalax.0027s0143, Kalax.0027s0147, Kalax.0027s0154, Kalax.0027s0158, Kalax.0027s0159, Kalax.0027s0160, Kalax.0027s0161, Kalax.0027s0164, Kalax.0027s0165, Kalax.0028s0008, Kalax.0028s0023, Kalax.0028s0026, Kalax.0028s0048, Kalax.0028s0049, Kalax.0028s0051,
Kalax.0028s0058, Kalax.0028s0084, Kalax.0028s0089, Kalax.0028s0094, Kalax.0028s0106, Kalax.0028s0109, Kalax.0028s0122, Kalax.0028s0124, Kalax.0028s0139, Kalax.0028s0140, Kalax.0028s0141, Kalax.0028s0145, Kalax.0028s0153, Kalax.0028s0156, Kalax.0028s0163, Kalax.0028s0173, Kalax.0028s0175, Kalax.0028s0183, Kalax.0028s0184, Kalax.0028s0189, Kalax.0028s0190, Kalax.0028s0197, Kalax.0028s0202, Kalax.0029s0006, Kalax.0029s0008,
Kalax.0029s0012, Kalax.0029s0014, Kalax.0029s0016, Kalax.0029s0023, Kalax.0029s0025, Kalax.0029s0028, Kalax.0029s0031, Kalax.0029s0032, Kalax.0029s0033, Kalax.0029s0034, Kalax.0029s0044, Kalax.0029s0045, Kalax.0029s0049, Kalax.0029s0053, Kalax.0029s0056, Kalax.0029s0062, Kalax.0029s0067, Kalax.0029s0070, Kalax.0029s0071, Kalax.0029s0075, Kalax.0029s0076, Kalax.0029s0081, Kalax.0029s0089, Kalax.0029s0090, Kalax.0029s0096,
Kalax.0029s0106, Kalax.0029s0111, Kalax.0029s0114, Kalax.0029s0115, Kalax.0029s0119, Kalax.0029s0130, Kalax.0029s0138, Kalax.0029s0143, Kalax.0029s0156, Kalax.0029s0157, Kalax.0029s0164, Kalax.0029s0167, Kalax.0029s0168, Kalax.0030s0002, Kalax.0030s0004, Kalax.0030s0005, Kalax.0030s0006, Kalax.0030s0007, Kalax.0030s0010, Kalax.0030s0013, Kalax.0030s0015, Kalax.0030s0017, Kalax.0030s0018, Kalax.0030s0038, Kalax.0030s0039,
Kalax.0030s0045, Kalax.0030s0060, Kalax.0030s0062, Kalax.0030s0063, Kalax.0030s0068, Kalax.0030s0072, Kalax.0030s0074, Kalax.0030s0079, Kalax.0030s0084, Kalax.0030s0089, Kalax.0030s0096, Kalax.0030s0104, Kalax.0030s0105, Kalax.0030s0106, Kalax.0030s0108, Kalax.0030s0119, Kalax.0030s0120, Kalax.0030s0121, Kalax.0030s0126, Kalax.0030s0129, Kalax.0030s0131, Kalax.0030s0145, Kalax.0030s0147, Kalax.0030s0148, Kalax.0030s0149,
Kalax.0031s0001, Kalax.0031s0004, Kalax.0031s0008, Kalax.0031s0009, Kalax.0031s0010, Kalax.0031s0012, Kalax.0031s0017, Kalax.0031s0018, Kalax.0031s0019, Kalax.0031s0020, Kalax.0031s0022, Kalax.0031s0027, Kalax.0031s0028, Kalax.0031s0031, Kalax.0031s0035, Kalax.0031s0043, Kalax.0031s0045, Kalax.0031s0047, Kalax.0031s0051, Kalax.0031s0062, Kalax.0031s0069, Kalax.0031s0071, Kalax.0031s0074, Kalax.0031s0085, Kalax.0031s0095,
Kalax.0031s0105, Kalax.0031s0112, Kalax.0031s0116, Kalax.0031s0117, Kalax.0031s0120, Kalax.0031s0125, Kalax.0031s0126, Kalax.0031s0127, Kalax.0031s0135, Kalax.0031s0136, Kalax.0031s0145, Kalax.0032s0007, Kalax.0032s0010, Kalax.0032s0011, Kalax.0032s0023, Kalax.0032s0025, Kalax.0032s0027, Kalax.0032s0036, Kalax.0032s0045, Kalax.0032s0048, Kalax.0032s0054, Kalax.0032s0059, Kalax.0032s0062, Kalax.0032s0067, Kalax.0032s0071,
Kalax.0032s0074, Kalax.0032s0075, Kalax.0032s0076, Kalax.0032s0084, Kalax.0032s0085, Kalax.0032s0098, Kalax.0032s0102, Kalax.0032s0103, Kalax.0032s0108, Kalax.0032s0116, Kalax.0032s0120, Kalax.0032s0126, Kalax.0032s0134, Kalax.0032s0138, Kalax.0032s0141, Kalax.0032s0143, Kalax.0032s0148, Kalax.0032s0149, Kalax.0032s0154, Kalax.0032s0155, Kalax.0032s0159, Kalax.0032s0160, Kalax.0032s0164, Kalax.0033s0001, Kalax.0033s0003,
Kalax.0033s0025, Kalax.0033s0036, Kalax.0033s0048, Kalax.0033s0056, Kalax.0033s0058, Kalax.0033s0059, Kalax.0033s0067, Kalax.0033s0075, Kalax.0033s0077, Kalax.0033s0078, Kalax.0033s0080, Kalax.0033s0083, Kalax.0033s0085, Kalax.0033s0090, Kalax.0033s0093, Kalax.0033s0109, Kalax.0033s0110, Kalax.0033s0111, Kalax.0033s0114, Kalax.0033s0116, Kalax.0033s0123, Kalax.0033s0134, Kalax.0033s0139, Kalax.0033s0140, Kalax.0033s0141,
Kalax.0033s0144, Kalax.0033s0145, Kalax.0033s0151, Kalax.0033s0152, Kalax.0033s0153, Kalax.0033s0158, Kalax.0034s0001, Kalax.0034s0002, Kalax.0034s0003, Kalax.0034s0005, Kalax.0034s0012, Kalax.0034s0018, Kalax.0034s0023, Kalax.0034s0028, Kalax.0034s0029, Kalax.0034s0030, Kalax.0034s0038, Kalax.0034s0046, Kalax.0034s0047, Kalax.0034s0050, Kalax.0034s0058, Kalax.0034s0060, Kalax.0034s0061, Kalax.0034s0062, Kalax.0034s0063,
Kalax.0034s0066, Kalax.0034s0067, Kalax.0034s0071, Kalax.0034s0072, Kalax.0034s0074, Kalax.0034s0076, Kalax.0034s0077, Kalax.0034s0079, Kalax.0034s0092, Kalax.0034s0093, Kalax.0034s0098, Kalax.0034s0099, Kalax.0034s0110, Kalax.0034s0114, Kalax.0034s0119, Kalax.0034s0132, Kalax.0034s0139, Kalax.0034s0142, Kalax.0034s0143, Kalax.0034s0146, Kalax.0034s0149, Kalax.0034s0150, Kalax.0034s0151, Kalax.0034s0152, Kalax.0034s0153,
Kalax.0034s0154, Kalax.0034s0157, Kalax.0034s0158, Kalax.0034s0160, Kalax.0034s0161, Kalax.0034s0164, Kalax.0034s0173, Kalax.0034s0174, Kalax.0034s0177, Kalax.0034s0192, Kalax.0034s0193, Kalax.0035s0022, Kalax.0035s0023, Kalax.0035s0030, Kalax.0035s0033, Kalax.0035s0036, Kalax.0035s0042, Kalax.0035s0043, Kalax.0035s0048, Kalax.0035s0050, Kalax.0035s0058, Kalax.0035s0064, Kalax.0035s0067, Kalax.0035s0079, Kalax.0035s0081,
Kalax.0035s0083, Kalax.0035s0087, Kalax.0035s0091, Kalax.0035s0096, Kalax.0035s0099, Kalax.0035s0106, Kalax.0035s0111, Kalax.0035s0114, Kalax.0035s0118, Kalax.0035s0119, Kalax.0035s0128, Kalax.0035s0131, Kalax.0035s0133, Kalax.0035s0137, Kalax.0036s0003, Kalax.0036s0004, Kalax.0036s0016, Kalax.0036s0017, Kalax.0036s0018, Kalax.0036s0019, Kalax.0036s0022, Kalax.0036s0032, Kalax.0036s0035, Kalax.0036s0036, Kalax.0036s0045,
Kalax.0036s0046, Kalax.0036s0047, Kalax.0036s0062, Kalax.0036s0067, Kalax.0036s0071, Kalax.0036s0082, Kalax.0036s0084, Kalax.0036s0086, Kalax.0036s0090, Kalax.0036s0096, Kalax.0036s0098, Kalax.0036s0103, Kalax.0036s0105, Kalax.0036s0108, Kalax.0036s0113, Kalax.0036s0120, Kalax.0036s0125, Kalax.0036s0126, Kalax.0036s0132, Kalax.0036s0133, Kalax.0036s0136, Kalax.0036s0140, Kalax.0036s0141, Kalax.0036s0145, Kalax.0036s0162,
Kalax.0036s0163, Kalax.0036s0166, Kalax.0037s0002, Kalax.0037s0005, Kalax.0037s0010, Kalax.0037s0011, Kalax.0037s0014, Kalax.0037s0016, Kalax.0037s0021, Kalax.0037s0040, Kalax.0037s0043, Kalax.0037s0069, Kalax.0037s0074, Kalax.0037s0076, Kalax.0037s0079, Kalax.0037s0086, Kalax.0037s0095, Kalax.0037s0096, Kalax.0037s0099, Kalax.0037s0106, Kalax.0037s0110, Kalax.0037s0112, Kalax.0037s0113, Kalax.0037s0114, Kalax.0037s0117,
Kalax.0037s0125, Kalax.0037s0141, Kalax.0037s0143, Kalax.0037s0147, Kalax.0037s0153, Kalax.0037s0155, Kalax.0037s0156, Kalax.0038s0002, Kalax.0038s0003, Kalax.0038s0004, Kalax.0038s0005, Kalax.0038s0015, Kalax.0038s0020, Kalax.0038s0023, Kalax.0038s0025, Kalax.0038s0028, Kalax.0038s0037, Kalax.0038s0038, Kalax.0038s0041, Kalax.0038s0045, Kalax.0038s0056, Kalax.0038s0066, Kalax.0038s0067, Kalax.0038s0072, Kalax.0038s0084,
Kalax.0038s0086, Kalax.0038s0089, Kalax.0038s0090, Kalax.0038s0091, Kalax.0038s0092, Kalax.0038s0098, Kalax.0038s0100, Kalax.0038s0103, Kalax.0038s0104, Kalax.0038s0110, Kalax.0038s0115, Kalax.0038s0120, Kalax.0038s0123, Kalax.0038s0125, Kalax.0038s0128, Kalax.0038s0130, Kalax.0038s0135, Kalax.0038s0136, Kalax.0038s0145, Kalax.0038s0147, Kalax.0038s0158, Kalax.0038s0159, Kalax.0038s0164, Kalax.0038s0165, Kalax.0038s0172
